MapMan bin: RNA processing > pre-mRNA splicing > U2-type-intron-specific major spliceosome > U2 small nuclear ribonucleoprotein particle (snRNP) > splicing factor 3B complex > component SF3B1
Species: Amborella trichopoda
Database: MapMan bin assignment (PLAZA 5.0)
Identifier: 16.2.1.2.4.1
Parent bin: RNA processing > pre-mRNA splicing > U2-type-intron-specific major spliceosome > U2 small nuclear ribonucleoprotein particle (snRNP) > splicing factor 3B complex

Genes assigned to this bin (2):
- ATR0307G103
- ATR0618G025
